# Carbon fixation pathways in prokaryotes - Algoriphagus halophilus
KEGG pathway ahap00720
Organism: Algoriphagus halophilus (Prokaryotes > Bacteria > Bacteroidota > Algoriphagus)
Projected from a reference pathway through KEGG orthologs, so not all of it need apply to this organism.
Only part of this genome's gene assignments is listed here.
Class: Metabolism > Energy metabolism

## Reactions
  Acetyl-CoA => Malonyl-CoA. ATP + Acetyl-CoA + HCO3- <=> ADP + Orthophosphate + Malonyl-CoA (R00742, EC 6.4.1.2). Catalysed by acetyl-CoA carboxylase, biotin carboxylase subunit: accC (V8V91_00020), accC (V8V91_27395); acetyl-CoA carboxylase carboxyl transferase subunit beta: accD (V8V91_18245); acetyl-CoA carboxylase biotin carboxyl carrier protein: accB (V8V91_27400).
  (S)-Methylmalonyl-CoA => (R)-Methylmalonyl-CoA. (R)-Methylmalonyl-CoA <=> (S)-Methylmalonyl-CoA (R02765, EC 5.1.99.1). Catalysed by methylmalonyl-CoA/ethylmalonyl-CoA epimerase: mce (V8V91_24715).
  Fumarate <=> (S)-Malate. (S)-Malate <=> Fumarate + H2O (R01082, EC 4.2.1.2). Catalysed by fumarate hydratase, class II: fumC (V8V91_13710).
  Oxaloacetate => (S)-Malate. (S)-Malate + NAD+ <=> Oxaloacetate + NADH + H+ (R00342, EC 1.1.1.37). Catalysed by malate dehydrogenase: mdh (V8V91_19975).
  Succinate => Succinyl-CoA. ATP + Succinate + CoA <=> ADP + Orthophosphate + Succinyl-CoA (R00405, EC 6.2.1.5). Catalysed by succinyl-CoA synthetase alpha subunit: sucD (V8V91_21210); succinyl-CoA synthetase beta subunit: sucC (V8V91_03745).
  Isocitrate => cis-Aconitate. Isocitrate <=> cis-Aconitate + H2O (R01900, EC 4.2.1.3). Catalysed by aconitate hydratase A / 2-methylisocitrate dehydratase: V8V91_25185.
  cis-Aconitate => Citrate. Citrate <=> cis-Aconitate + H2O (R01325, EC 4.2.1.3). Catalysed by aconitate hydratase A / 2-methylisocitrate dehydratase: V8V91_25185.
  5,10-Methylenetetrahydrofolate => 5-Methyltetrahydrofolate. 5-Methyltetrahydrofolate + NAD+ <=> 5,10-Methylenetetrahydrofolate + NADH + H+ (R07168, EC 1.5.1.54). Catalysed by methylenetetrahydrofolate reductase (NADH): metF (V8V91_26805).
